DNA replication - Roseimicrobium sp. ORNL1
KEGG pathway roo03030
Organism: Roseimicrobium sp. ORNL1 (Prokaryotes > Bacteria > Verrucomicrobiota > Roseimicrobium)
Genes are placed on KEGG's reference pathway by orthology. The organism may not use every step.
Class: Genetic Information Processing > Replication and repair

## Genes
  dnaE (G5S37_20370): DNA polymerase III subunit alpha [K02337; EC 2.7.7.7]
  dnaX (G5S37_11885): DNA polymerase III subunit gamma/tau [K02343; EC 2.7.7.7]
  G5S37_18210: DNA polymerase III subunit [K02341; EC 2.7.7.7]
  holA (G5S37_01460): DNA polymerase III subunit delta [K02340; EC 2.7.7.7]
  G5S37_30050: hypothetical protein [K02344; EC 2.7.7.7]
  G5S37_00050: hypothetical protein [K02339; EC 2.7.7.7]
  dnaN (G5S37_19980): DNA polymerase III subunit beta [K02338; EC 2.7.7.7]
  dnaB (G5S37_19265): replicative DNA helicase [K02314; EC 5.6.2.3]
  dnaG (G5S37_00005): DNA primase [K02316; EC 2.7.7.101]
  ssb (G5S37_22015): single-stranded DNA-binding protein [K03111]
  rnhA (G5S37_31020): ribonuclease HI [K03469; EC 3.1.26.4]
  G5S37_17850: ribonuclease HII [K03470; EC 3.1.26.4]
  G5S37_00920: ribonuclease HIII [K03471; EC 3.1.26.4]
  polA (G5S37_18145): DNA polymerase I [K02335; EC 2.7.7.7]
  ligA (G5S37_02070): NAD-dependent DNA ligase LigA [K01972; EC 6.5.1.2]
